Pathway: Herpes simplex virus 1 infection - Sylvia atricapilla (blackcap)
KEGG pathway sati05168
Organism: Sylvia atricapilla (blackcap) (Eukaryotes > Animals > Birds > Passeriformes)
Projected from a reference pathway through KEGG orthologs, so not all of it need apply to this organism.
Only part of this genome's gene assignments is listed here.
Class: Human Diseases > Infectious disease: viral

Interactions and regulation (reference wiring, genes placed by orthology)
* TRAF2/TRAF5 acts indirectly on CHUK/IKBKB/136374835 [IKBKG] (phosphorylation).
* CHUK/IKBKB/136374835 [IKBKG] phosphorylates NFKBIA.
* ITGB3 activates SRC.
* SRC activates SYK.
* SYK activates CARD9.
* TLR2/136360439 [TLR2] activates MYD88.
* MYD88 activates the complex of IRAK4 + TRAF6.
* The complex of IRAK4 + TRAF6 activates CHUK and the complex of TAB1/TAB2 + MAP3K7.
* The complex of TAB1/TAB2 + MAP3K7 activates CHUK/IKBKB/136374835 [IKBKG].
* CHUK activates IRF7.
* IRF7 induces expression of 136373549 [IFNA] and 136373746 [IFNB].
* NFKB1 induces expression of BIRC2 and NFKB1.
* C3 binds C5.
* TLR3 activates TICAM1.
* TICAM1 activates the complex of IRAK4 + TRAF6.
* NFKB1 induces expression of 136372525 [IL1B], 136369956 [CCL5], IL6 and IL12A/IL12B/136359927 [IL12B].
* RIGI activates MAVS.
* MAVS activates the complex of IRAK4 + TRAF6 and TRAF3.
* TRAF3 activates the complex of IKBKE + TBK1.
* The complex of IKBKE + TBK1 activates IRF7 by phosphorylation.
* IFIH1 activates MAVS.
* CGAS activates Cyclic GMP-AMP.
* Cyclic GMP-AMP activates STING1.
* STING1 binds TBK1.
* TBK1 activates IRF7.
* EIF2AK2 phosphorylates EIF2S1.
* PPP1CB/PPP1CA/PPP1CC inhibits EIF2S1 by dephosphorylation.
* 2-5A activates RNASEL.
* IFNG activates IFNGR1.
* IFNGR1 binds JAK1/JAK2.
* JAK1/JAK2 activates STAT1 by phosphorylation.
* STAT1 induces expression of EIF2AK2.
* SOCS3 inhibits JAK1.
* JAK1 activates STAT1/STAT2 by phosphorylation.
* STAT1/STAT2 induces expression of EIF2AK2.
* 136373128 [ABCB2]/136373145 [ABCB3] binds PDIA3.
* SRPK1 activates SRSF1 group (SRSF1, SRSF2, SRSF3, SRSF5, SRSF6, SRSF4, 136362648 [SRSF4_5_6]) by phosphorylation.
* PIK3CA group (PIK3CA, PIK3CB, PIK3CD, PIK3R3, PIK3R2, PIK3R1) activates Phosphatidylinositol-3,4,5-trisphosphate.
* Phosphatidylinositol-3,4,5-trisphosphate activates AKT3/AKT1/136374919 [AKT].
* AKT3/AKT1/136374919 [AKT] inhibits the complex of TSC1 + TSC2.
* The complex of TSC1 + TSC2 inhibits RHEB.
* RHEB activates MTOR.
* MTOR inhibits EIF4EBP1.
* FASLG activates FAS.
* FAS activates FADD.
* FADD activates CASP8/136363408 [CASP8].
* CASP8/136363408 [CASP8] activates CASP3 and BID.
* BID activates BAX and BAK1.
* BAX activates CYCS.
* CYCS activates CASP9.
* CASP9 activates CASP3.
* BAK1 activates CYCS.
* TNFRSF1A indirectly activates TRADD.
* TRADD activates FADD.
* BCL2 inhibits BAK1.
* APAF1 activates CASP9.

Genes
* PIK3CA (136365371): phosphatidylinositol 4,5-bisphosphate 3-kinase catalytic subunit alpha isoform [K00922; EC 2.7.1.153]
* PIK3CB (136365496): phosphatidylinositol 4,5-bisphosphate 3-kinase catalytic subunit beta isoform [K00922; EC 2.7.1.153]
* PIK3CD (136370868): phosphatidylinositol 4,5-bisphosphate 3-kinase catalytic subunit delta isoform isoform X1 [K00922; EC 2.7.1.153]
* RNASEL (136364738): ribonuclease L [K01165]
* APAF1 (136361427): apoptotic protease-activating factor [K02084]
* BAX (136374888): apoptosis regulator BAX [K02159]
* BCL2 (136365497): apoptosis regulator Bcl-2 [K02161]
* CASP3 (136359997): (RefSeq) caspase-3 [K02187; EC 3.4.22.56]
* DAXX (136373097): death-associated protein 6 [K02308]
* FADD (136362156): FAS-associated death domain protein [K02373]
* NFKB1 (136360541): nuclear factor NF-kappa-B p105 subunit [K02580]
* PIK3R3 (136364853): phosphatidylinositol 3-kinase regulatory subunit gamma [K02649]
* PIK3R2 (136371928): phosphatidylinositol 3-kinase regulatory subunit beta isoform X1 [K02649]
* PIK3R1 (136374658): phosphatidylinositol 3-kinase regulatory subunit alpha isoform X1 [K02649]
* TNFRSF1A (136375488): (RefSeq) tumor necrosis factor receptor superfamily member 1A isoform X1 [K03158]
* TRADD (136366609): tumor necrosis factor receptor type 1-associated DEATH domain protein [K03171]
* TRAF2 (136369649): TNF receptor-associated factor 2 isoform X1 [K03173; EC 2.3.2.27]
* TRAF3 (136362851): TNF receptor-associated factor 3 [K03174]
* TRAF6 (136362483): TNF receptor-associated factor 6 [K03175; EC 2.3.2.27]
* EIF2S1 (136362655): eukaryotic translation initiation factor 2 subunit 1 [K03237]
* EIF2B1 (136369090): translation initiation factor eIF-2B subunit alpha [K03239]
* EIF2B5 (136365426): translation initiation factor eIF-2B subunit epsilon [K03240]
* EIF2B3 (136364862): translation initiation factor eIF-2B subunit gamma [K03241]
* EIF2B4 (136358608): translation initiation factor eIF-2B subunit delta [K03680]
* EIF2B2 (136363002): translation initiation factor eIF-2B subunit beta [K03754]
* C3 (136374694): (RefSeq) complement C3 isoform X1 [K03990]
* C5 (136369828): (RefSeq) complement C5 [K03994]
* FASLG (136365216): (RefSeq) tumor necrosis factor ligand superfamily member 6 [K04389]
* FAS (136364190): (RefSeq) tumor necrosis factor receptor superfamily member 6 [K04390]
* 136363408: caspase-8-like isoform X1 [K04398; EC 3.4.22.61]
* CASP8 (136363409): (RefSeq) caspase-8 [K04398; EC 3.4.22.61]
* CASP9 (136370781): (RefSeq) caspase-9 isoform X1 [K04399; EC 3.4.22.62]
* TAB1 (136361845): TAK1-binding protein 1 [K04403]
* TAB2 (136359217): TAK1-binding protein 2 [K04404]
* MAP3K7 (136358952): mitogen-activated protein kinase kinase kinase 7 isoform X1 [K04427; EC 2.7.11.25]
* JAK2 (136374153): Janus kinase 2 [K04447; EC 2.7.10.2]
* AKT3 (136359382): RAC-gamma serine/threonine-protein kinase [K04456; EC 2.7.11.1]
* AKT1 (136362823): RAC-alpha serine/threonine-protein kinase isoform X1 [K04456; EC 2.7.11.1]
* 136374919: RAC serine/threonine-protein kinase [K04456; EC 2.7.11.1]
* CHUK (136364390): inhibitor of nuclear factor kappa-B kinase subunit alpha [K04467; EC 2.7.11.10]
* 136372525: interleukin 1 beta [K04519]
* BCL2L1 (136368497): bcl-2-like protein 1 [K04570]
* IFNG (136360871): interferon gamma [K04687]
* SOCS3 (136369392): suppressor of cytokine signaling 3 [K04696]
* BID (136361079): BH3 interacting domain death agonist [K04726]
* MYD88 (136358106): myeloid differentiation primary response protein MyD88 [K04729]
* IRAK4 (136361266): interleukin-1 receptor-associated kinase 4 [K04733; EC 2.7.11.1]
* NFKBIA (136363045): NF-kappa-B inhibitor alpha [K04734]
* IFNGR1 (136359190): (RefSeq) interferon gamma receptor 1 [K05132]
* TLR3 (136360015): (RefSeq) toll-like receptor 3 [K05401]
* IL6 (136360955): interleukin 6 [K05405]
* IL12A (136365769): interleukin 12A [K05406]
* TBK1 (136361298): serine/threonine-protein kinase TBK1 isoform X1 [K05410; EC 2.7.11.10]
* 136373549: interferon alpha [K05414]
* 136373746: interferon-like [K05415]
* 136359927: interleukin 12B [K05425]
* IL12B (136367319): interleukin 12B [K05425]
* 136373128: ATP-binding cassette, subfamily B (MDR/TAP), member 2 [K05653; EC 7.4.2.14]
* 136373145: ATP-binding cassette, subfamily B (MDR/TAP), member 3 [K05654; EC 7.4.2.14]
* SRC (136368404): tyrosine-protein kinase Src [K05704; EC 2.7.10.2]
* TICAM1 (136371992): toll-like receptor adapter molecule 1 [K05842]
* SYK (136373513): spleen tyrosine kinase [K05855; EC 2.7.10.2]
* NECTIN1 (136371100): (RefSeq) nectin-1 [K06081]
* PPP1CB (136359432): serine/threonine-protein phosphatase PP1 catalytic subunit [K06269; EC 3.1.3.16]
* PPP1CA (136362104): serine/threonine-protein phosphatase PP1 catalytic subunit [K06269; EC 3.1.3.16]
* PPP1CC (136369033): serine/threonine-protein phosphatase PP1 catalytic subunit [K06269; EC 3.1.3.16]
* ITGB3 (136372283): (RefSeq) integrin beta-3 isoform X1 [K06493]
* CD74 (136367495): (RefSeq) HLA class II histocompatibility antigen gamma chain isoform X1 [K06505]
* MTOR (136370769): serine/threonine-protein kinase mTOR [K07203; EC 2.7.11.1]
* EIF4EBP1 (136372450): eukaryotic translation initiation factor 4E binding protein 1 [K07205]
* TSC1 (136369759): hamartin isoform X1 [K07206]
* TSC2 (136368004): tuberin isoform X1 [K07207]
* RHEB (136358259): GTP-binding protein Rheb [K07208]
* IKBKB (136372638): inhibitor of nuclear factor kappa-B kinase subunit beta [K07209; EC 2.7.11.10]
* 136374835: inhibitor of nuclear factor kappa-B kinase subunit gamma [K07210]
* IKBKE (136371488): inhibitor of nuclear factor kappa-B kinase subunit epsilon [K07211; EC 2.7.11.10]
* PTPN11 (136369011): tyrosine-protein phosphatase non-receptor type 11 [K07293; EC 3.1.3.48]
* B2M (136367168): beta-2-microglobulin [K08055]
* PDIA3 (136366845): protein disulfide-isomerase A3 [K08056; EC 5.3.4.1]
* CYCS (136361173): cytochrome c [K08738]
* POU2F3 (136370914): POU domain transcription factor, class 2 [K09364]
* POU2F1 (136375369): POU domain transcription factor, class 2 [K09364]
* IRF7 (136362454): interferon regulatory factor 7 [K09447]
* TRAF5 (136359483): TNF receptor-associated factor 5 [K09849]
* PML (136367193): E3 SUMO-protein ligase PML [K10054; EC 2.3.2.-]
* TLR2 (136360438): (RefSeq) toll-like receptor 2 [K10159]
* 136360439: toll-like receptor 2 type-1 [K10159]
* JAK1 (136365077): Janus kinase 1 [K11217; EC 2.7.10.2]
* STAT1 (136363364): signal transducer and activator of transcription 1 [K11220]
* STAT2 (136372778): signal transducer and activator of transcription 2 [K11221]
* 136369956: C-C motif chemokine 5 [K12499]
* RIGI (136373943): ATP-dependent RNA helicase DDX58 [K12646; EC 5.6.2.6]
* IFIH1 (136363552): interferon-induced helicase C domain-containing protein 1 [K12647; EC 5.6.2.6]
* MAVS (136360299): mitochondrial antiviral-signaling protein [K12648]
* STING1 (136367378): stimulator of interferon genes protein [K12654]
* CARD9 (136369810): caspase recruitment domain-containing protein 9 [K12794]
* ALYREF (136369388): THO complex subunit 4 [K12881]
* SRSF1 (136370243): serine/arginine-rich splicing factor 1 [K12890]
* SRSF2 (136369310): serine/arginine-rich splicing factor 2/8 [K12891]
* SRSF3 (136371494): serine/arginine-rich splicing factor 3 [K12892]
* SRSF5 (136362630): serine/arginine-rich splicing factor 4/5/6 [K12893]
* 136362648: serine/arginine-rich splicing factor 4/5/6 [K12893]
* SRSF6 (136368340): serine/arginine-rich splicing factor 4/5/6 [K12893]
* SRSF4 (136371314): serine/arginine-rich splicing factor 4/5/6 [K12893]
* BAK1 (136371687): bcl-2 homologous antagonist/killer [K14021]
* HCFC1 (136374804): host cell factor 1 [K14966]
* SRPK1 (136371631): serine/threonine-protein kinase SRPK1 [K15409; EC 2.7.11.1]
* BIRC2 (136357577): (RefSeq) baculoviral IAP repeat-containing protein 2 [K16060]
* EIF2AK2 (136359348): eukaryotic translation initiation factor 2-alpha kinase 2 [K16195; EC 2.7.11.1]
* CGAS (136358883): cyclic GMP-AMP synthase [K17834; EC 2.7.7.86]
* HCFC2 (136361788): host cell factor 2 [K27390]
